Organism: Phaeodactylum tricornutum CCAP 1055/1. Proteins placed by automatic annotation (unreviewed entries).

Sub-pathway: D-ribose 5-phosphate from beta-D-ribopyranose
Step 2 of 2: ribokinase (EC 2.7.1.15). Genes: PHATRDRAFT_45308 (B7FX84)
  D-ribose + ATP = D-ribose 5-phosphate + ADP + H(+) [RHEA:13697]

Pathway: D-ribose degradation (carbohydrate metabolism) in Phaeodactylum tricornutum CCAP 1055/1.
